# Fructose and mannose metabolism - Lysobacter arenosi
KEGG pathway lare00051
Organism: Lysobacter arenosi (Prokaryotes > Bacteria > other Gammaproteobacteria > Lysobacter)
The steps and any description are KEGG's general ones. This genome's genes are matched to them by orthology.
Only part of this genome's gene assignments is listed here.
Class: Metabolism > Carbohydrate metabolism

GDP-Man biosynthesis, Fru-6P => GDP-Man (module M01000, complete in this genome)
1) D-Fructose 6-phosphate <=> D-Mannose 6-phosphate. D-Mannose 6-phosphate <=> D-Fructose 6-phosphate (R00772, EC 5.3.1.8). Catalysed by mannose-1-phosphate guanylyltransferase / mannose-6-phosphate isomerase: HIV01_010280.
2) D-Mannose 6-phosphate <=> D-Mannose 1-phosphate (R01818, EC 5.4.2.8). Catalysed by phosphomannomutase / phosphoglucomutase: HIV01_010295, HIV01_014985.
3) D-Mannose 1-phosphate => GDP-mannose. GTP + D-Mannose 1-phosphate <=> Diphosphate + GDP-mannose (R00885, EC 2.7.7.13). Catalysed by mannose-1-phosphate guanylyltransferase / mannose-6-phosphate isomerase: HIV01_010280.

GDP-6-deoxy-Tal biosynthesis, GDP-Man => GDP-6-deoxy-Tal (module M01019, complete in this genome)
1) GDP-mannose => GDP-4-dehydro-6-deoxy-D-mannose. GDP-mannose <=> GDP-4-dehydro-6-deoxy-D-mannose + H2O (R00888, EC 4.2.1.47). Catalysed by GDPmannose 4,6-dehydratase: gmd (HIV01_010360).
2) GDP-4-dehydro-6-deoxy-D-mannose => GDP-6-deoxy-D-talose. GDP-6-deoxy-D-talose + NAD+ <=> GDP-4-dehydro-6-deoxy-D-mannose + NADH + H+ (R03396, EC 1.1.1.135). Catalysed by GDP-6-deoxy-D-talose 4-dehydrogenase: HIV01_010355. Alternatively: GDP-6-deoxy-D-talose + NADP+ <=> GDP-4-dehydro-6-deoxy-D-mannose + NADPH + H+ (R03398, EC 1.1.1.135). Catalysed by GDP-6-deoxy-D-talose 4-dehydrogenase: HIV01_010355.

Further reactions
  D-Fructose => D-Fructose 6-phosphate. ATP + D-Fructose <=> ADP + D-Fructose 6-phosphate (R00760, EC 2.7.1.4). Catalysed by fructokinase: HIV01_012385.
  D-Fructose 6-phosphate => D-Fructose 1,6-bisphosphate. ATP + D-Fructose 6-phosphate <=> ADP + D-Fructose 1,6-bisphosphate (R00756, EC 2.7.1.11). Catalysed by ATP-dependent phosphofructokinase / diphosphate-dependent phosphofructokinase: HIV01_016945.
  D-Fructose 1,6-bisphosphate => D-Fructose 6-phosphate. D-Fructose 1,6-bisphosphate + H2O <=> D-Fructose 6-phosphate + Orthophosphate (R00762, EC 3.1.3.11). Catalysed by fructose-1,6-bisphosphatase I: HIV01_013895.
  D-Fructose 6-phosphate <=> D-Fructose 1,6-bisphosphate. Diphosphate + D-Fructose 6-phosphate <=> Orthophosphate + D-Fructose 1,6-bisphosphate (R00764, EC 2.7.1.90). Catalysed by ATP-dependent phosphofructokinase / diphosphate-dependent phosphofructokinase: HIV01_016945.
  D-Fructose 1,6-bisphosphate <=> D-Glyceraldehyde 3-phosphate. D-Fructose 1,6-bisphosphate <=> Glycerone phosphate + D-Glyceraldehyde 3-phosphate (R01068, EC 4.1.2.13). Catalysed by fructose-bisphosphate aldolase, class I: HIV01_017385.
  D-Glyceraldehyde 3-phosphate <=> Glycerone phosphate (R01015, EC 5.3.1.1). Catalysed by triosephosphate isomerase (TIM): HIV01_003150.
  D-Fructose 1-phosphate <=> Glycerone phosphate + D-Glyceraldehyde (R02568, EC 4.1.2.13). Catalysed by fructose-bisphosphate aldolase, class I: HIV01_017385.
  D-Mannose => D-Mannose 6-phosphate. Protein N(pi)-phospho-L-histidine + D-Mannose <=> Protein histidine + D-Mannose 6-phosphate (R02630, EC 2.7.1.191). Catalysed by mannose PTS system EIIA component: HIV01_000175.
  GDP-mannose => GDP-D-mannuronate. GDP-mannose + H2O + 2 NAD+ <=> GDP-D-mannuronate + 2 NADH + 2 H+ (R00880, EC 1.1.1.132). Catalysed by GDP-mannose 6-dehydrogenase: HIV01_005960.
  alpha-D-Glucose <=> D-Fructose (R00878, EC 5.3.1.5). Catalysed by xylose isomerase: xylA (HIV01_011085).

Other genes on the map
  HIV01_012390: AGE family epimerase\/isomerase [K29027; EC 5.3.1.7]

Modules complete in this genome
  GDP-Man biosynthesis, Fru-6P => GDP-Man (M01000)
  GDP-6-deoxy-Tal biosynthesis, GDP-Man => GDP-6-deoxy-Tal (M01019)
